Phenylalanine, tyrosine and tryptophan biosynthesis - Anser brachyrhynchus (Pink-footed goose)
KEGG pathway abrc00400
Organism: Anser brachyrhynchus (Pink-footed goose)
Genes are placed on KEGG's reference pathway by orthology. The organism may not use every step.
Only part of this genome's gene assignments is listed here.
Class: Metabolism > Amino acid metabolism

Reactions:
* Phenylpyruvate <=> L-Phenylalanine. L-Phenylalanine + 2-Oxoglutarate <=> Phenylpyruvate + L-Glutamate (R00694, EC 2.6.1.1, 2.6.1.5). Catalysed by tyrosine aminotransferase: TAT (308176529); aspartate aminotransferase, mitochondrial: GOT2 (308176626).
* 3-(4-Hydroxyphenyl)pyruvate <=> L-Tyrosine. L-Tyrosine + 2-Oxoglutarate <=> 3-(4-Hydroxyphenyl)pyruvate + L-Glutamate (R00734, EC 2.6.1.1, 2.6.1.5). Catalysed by tyrosine aminotransferase: TAT; aspartate aminotransferase, mitochondrial: GOT2.
